Glyoxylate cycle in Conidiobolus coronatus NRRL 28638

Class: Carbohydrate metabolism. Proteins placed by automatic annotation (unreviewed entries).

Sub-pathway: (S)-malate from isocitrate
Step 2 of 2: malate synthase (EC 2.3.3.9). Genes: CONCODRAFT_50907 (A0A137P2V7)
  glyoxylate + acetyl-CoA + H2O = (S)-malate + CoA + H(+) [RHEA:18181]
